# Protein homeostasis > ubiquitin-proteasome system > ubiquitin-fold protein conjugation > SUMO conjugation (sumoylation)

Organism: Eragrostis curvula
Source: MapMan bin assignment (PLAZA 5.0)

Protein homeostasis > ubiquitin-proteasome system > ubiquitin-fold protein conjugation > SUMO conjugation (sumoylation) > ubiquitin-fold protein (SUMO) (15):
EJB05_01918 EJB05_11634 EJB05_11637 EJB05_11640 EJB05_11645 EJB05_16360 EJB05_16367 EJB05_17940 EJB05_53281 EJB05_53284 EJB05_53307 EJB05_53310 EJB05_53311 EJB05_53312 EJB05_53313

Protein homeostasis > ubiquitin-proteasome system > ubiquitin-fold protein conjugation > SUMO conjugation (sumoylation) > SUMO activating E1 heterodimer (3):
EJB05_11540, EJB05_27862, EJB05_40262

Protein homeostasis > ubiquitin-proteasome system > ubiquitin-fold protein conjugation > SUMO conjugation (sumoylation) > SUMO conjugation E2 enzyme (SCE1) (6):
EJB05_08212, EJB05_23603, EJB05_39602, EJB05_39603, EJB05_54882, EJB05_54883

Protein homeostasis > ubiquitin-proteasome system > ubiquitin-fold protein conjugation > SUMO conjugation (sumoylation) > SUMO E3 ligase activities (5):
EJB05_36505, EJB05_34183, EJB05_30169, EJB05_53214, EJB05_30057

Protein homeostasis > ubiquitin-proteasome system > ubiquitin-fold protein conjugation > SUMO conjugation (sumoylation) > SUMO chain-forming-ligase E4 enzyme (PIAL) (2):
EJB05_01803 EJB05_46053

Identifier: 19.2.2.2
Parent bin: Protein homeostasis > ubiquitin-proteasome system > ubiquitin-fold protein conjugation
Child terms with annotated genes: Protein homeostasis > ubiquitin-proteasome system > ubiquitin-fold protein conjugation > SUMO conjugation (sumoylation) > ubiquitin-fold protein (SUMO) (15); Protein homeostasis > ubiquitin-proteasome system > ubiquitin-fold protein conjugation > SUMO conjugation (sumoylation) > SUMO activating E1 heterodimer (3); Protein homeostasis > ubiquitin-proteasome system > ubiquitin-fold protein conjugation > SUMO conjugation (sumoylation) > SUMO conjugation E2 enzyme (SCE1) (6); Protein homeostasis > ubiquitin-proteasome system > ubiquitin-fold protein conjugation > SUMO conjugation (sumoylation) > SUMO E3 ligase activities (5); Protein homeostasis > ubiquitin-proteasome system > ubiquitin-fold protein conjugation > SUMO conjugation (sumoylation) > SUMO chain-forming-ligase E4 enzyme (PIAL) (2)
